Inorganic Ion Transport and Metabolism in Bacillus oryziterrae ZYK
Subsystem of EMBL GEMs Bacillus oryziterrae ZYK, a genome-scale metabolic model of Bacillus oryziterrae ZYK. It holds 26 reactions and 15 genes.
The model file names no subsystems; reactions are grouped by the subsystem or pathway that their identifiers have in BiGG, VMH, KEGG or MetaCyc, so a group may be only a fragment of its pathway.

1. Chloride transport out via proton antiport (2:1) (periplasm)
   H+ [cytosol] + 2 Chloride [periplasm] -> 2 Chloride [cytosol] + H+ [periplasm]

2. FMNH2-dependent monooxygenase (methanesulfonate), EC 1.14.14.5
   Reduced FMN + Methanesulfonate + O2 -> Formaldehyde + FMN + H+ + H2O + Sulfite  (cytosol)

3. Iron (+2) transport in via permease (no H+)
   Fe2+ [periplasm] -> Fe2+ [cytosol]
   Genes: WP_017756357.1

4. Mercury (Hg+2) ABC transporter (periplasm)
   ATP [cytosol] + H2O [cytosol] + Hg2+ [cytosol] -> ADP [cytosol] + H+ [cytosol] + Phosphate [cytosol] + Hg2+ [periplasm]
   Genes: WP_017754092.1 or WP_083888497.1

5. Potassium transport out via proton antiport (periplasm)
   Potassium [cytosol] + H+ [periplasm] -> H+ [cytosol] + Potassium [periplasm]
   Genes: WP_017754007.1

6. Magnesium (Mg+2) ABC transporter (ubtake, periplasm), EC 3.6.3.2
   ATP [cytosol] + H2O [cytosol] + Magnesium [periplasm] -> ADP [cytosol] + H+ [cytosol] + Magnesium [cytosol] + Phosphate [cytosol]
   Genes: WP_017754456.1 or WP_017754895.1

7. Manganese transport in via permease (no H+)
   Mn2+ [periplasm] -> Mn2+ [cytosol]
   Genes: WP_017756357.1

8. Molybdate transport via ABC system (periplasm), EC 3.6.3.29
   ATP [cytosol] + H2O [cytosol] + Molybdate [periplasm] -> ADP [cytosol] + H+ [cytosol] + Molybdate [cytosol] + Phosphate [cytosol]
   Genes: WP_017756514.1 and WP_017756516.1 and WP_017756517.1 and WP_026092548.1

9. Nitrious oxide transport (diffusion)
   Nitrous oxide [periplasm] <-> Nitrous oxide [cytosol]
   Genes: none (spontaneous)

10. Sodium proton antiporter (H:NA is 1.5) (periplasm)
   2 Sodium [cytosol] + 3 H+ [periplasm] -> 3 H+ [cytosol] + 2 Sodium [periplasm]
   Genes: WP_017754729.1 or WP_017754733.1

11. Sodium transport out via proton antiport (cytoplasm to periplasm)
   Sodium [cytosol] + H+ [periplasm] -> H+ [cytosol] + Sodium [periplasm]
   Genes: WP_017754007.1

12. Ammonia reversible transport (periplasm)
   Ammonium [periplasm] <-> Ammonium [cytosol]
   Genes: none (spontaneous)

13. NO transport (diffusion)
   Nitric oxide [periplasm] <-> Nitric oxide [cytosol]
   Genes: none (spontaneous)

14. Sulfate transport via ABC system (periplasm), EC 3.6.3.25
   ATP [cytosol] + H2O [cytosol] + Sulfate [periplasm] -> ADP [cytosol] + H+ [cytosol] + Phosphate [cytosol] + Sulfate [cytosol]
   Genes: WP_017756514.1 and WP_017756516.1 and WP_017756517.1 and WP_026092548.1

15. Thiosulfate transport via ABC system (periplasm), EC 3.6.3.25
   ATP [cytosol] + H2O [cytosol] + Thiosulfate [periplasm] -> ADP [cytosol] + H+ [cytosol] + Phosphate [cytosol] + Thiosulfate [cytosol]
   Genes: WP_017756514.1 and WP_017756516.1 and WP_017756517.1 and WP_026092548.1

16. Cadmium (Cd+2) ABC transporter (periplasm), EC 3.6.3.46
   ATP [cytosol] + Cadmium [cytosol] + H2O [cytosol] -> ADP [cytosol] + H+ [cytosol] + Phosphate [cytosol] + Cadmium [periplasm]
   Genes: WP_017754092.1 or WP_083888497.1

17. Cadmium (+2) transport in via permease (no H+)
   Cadmium [periplasm] -> Cadmium [cytosol]
   Genes: WP_017756357.1

18. Cobalt (Co+2) ABC transporter (periplasm)
   ATP [cytosol] + Co2+ [cytosol] + H2O [cytosol] -> ADP [cytosol] + H+ [cytosol] + Phosphate [cytosol] + Co2+ [periplasm]
   Genes: WP_017754092.1 or WP_083888497.1

19. Cobalt II transport via ABC system periplasm I
   ATP [cytosol] + H2O [cytosol] + Co2+ [periplasm] -> ADP [cytosol] + Co2+ [cytosol] + H+ [cytosol] + Phosphate [cytosol]
   Genes: WP_017755337.1 and WP_017755338.1 and WP_017755339.1

20. Cobalt transport in via permease (no H+)
   Co2+ [periplasm] -> Co2+ [cytosol]
   Genes: WP_017756357.1

21. Copper (Cu+2) ABC transporter (periplasm), EC 3.6.3.4
   ATP [cytosol] + Cu2+ [cytosol] + H2O [cytosol] -> ADP [cytosol] + H+ [cytosol] + Phosphate [cytosol] + Cu2+ [periplasm]
   Genes: WP_017754092.1 or WP_083888497.1

22. Copper transport in via permease (no H+)
   Cu2+ [periplasm] -> Cu2+ [cytosol]
   Genes: WP_017756357.1

23. Nickle (Ni+2) ABC transporter (periplasm), EC 3.6.3.24
   ATP [cytosol] + H2O [cytosol] + Nickel [cytosol] -> ADP [cytosol] + H+ [cytosol] + Phosphate [cytosol] + Nickel [periplasm]
   Genes: WP_017754092.1 or WP_083888497.1

24. Nickel transport via ABC system (uptake, periplasm), EC 3.6.3.24
   ATP [cytosol] + H2O [cytosol] + Nickel [periplasm] -> ADP [cytosol] + H+ [cytosol] + Nickel [cytosol] + Phosphate [cytosol]
   Genes: WP_017755337.1 and WP_017755338.1 and WP_017755339.1

25. Zinc (Zn+2) ABC transporter, efflux (periplasm), EC 3.6.3.5
   ATP [cytosol] + H2O [cytosol] + Zinc [cytosol] -> ADP [cytosol] + H+ [cytosol] + Phosphate [cytosol] + Zinc [periplasm]
   Genes: WP_017754092.1 or WP_083888497.1

26. Zinc transport in via permease (no H+)
   Zinc [periplasm] -> Zinc [cytosol]
   Genes: WP_017756357.1

Genes: WP_017754092.1, WP_083888497.1, WP_017756357.1, WP_017755337.1, WP_017755338.1, WP_017755339.1, WP_017754007.1, WP_017754456.1, WP_017754895.1, WP_017756514.1, WP_017756516.1, WP_017756517.1, WP_026092548.1, WP_017754729.1, WP_017754733.1